MapMan bin: RNA biosynthesis > transcriptional regulation > C2C2 transcription factor superfamily
Species: Hordeum vulgare
Database: MapMan bin assignment (PLAZA 5.0)
Identifier: 15.5.1
Parent bin: RNA biosynthesis > transcriptional regulation
Child terms with annotated genes: RNA biosynthesis > transcriptional regulation > C2C2 transcription factor superfamily > transcription factor (BBX-DBB) (9); RNA biosynthesis > transcriptional regulation > C2C2 transcription factor superfamily > transcription factor (BBX-CO) (14); RNA biosynthesis > transcriptional regulation > C2C2 transcription factor superfamily > GATA trancription factor families (24); RNA biosynthesis > transcriptional regulation > C2C2 transcription factor superfamily > transcription factor (YABBY) (7); RNA biosynthesis > transcriptional regulation > C2C2 transcription factor superfamily > transcription factor (DOF) (31)

RNA biosynthesis > transcriptional regulation > C2C2 transcription factor superfamily > transcription factor (BBX-DBB) (9):
- Horvu_MOREX_2H01G564100
- Horvu_MOREX_6H01G326800
- Horvu_MOREX_6H01G188900
- Horvu_MOREX_7H01G536000
- Horvu_MOREX_7H01G114400
- Horvu_MOREX_6H01G362500
- Horvu_MOREX_2H01G513100
- Horvu_MOREX_5H01G478700
- Horvu_MOREX_3H01G170500

RNA biosynthesis > transcriptional regulation > C2C2 transcription factor superfamily > transcription factor (BBX-CO) (14):
Horvu_MOREX_6H01G330600, Horvu_MOREX_6H01G441900, Horvu_MOREX_7H01G427500, Horvu_MOREX_7H01G583900, Horvu_MOREX_4H01G262600, Horvu_MOREX_2H01G518900, Horvu_MOREX_6H01G143400, Horvu_MOREX_6H01G447000, Horvu_MOREX_2H01G137900, Horvu_MOREX_7H01G243500, Horvu_MOREX_4H01G045800, Horvu_MOREX_7H01G333100, Horvu_MOREX_6H01G452100, Horvu_MOREX_7H01G262700

RNA biosynthesis > transcriptional regulation > C2C2 transcription factor superfamily > GATA trancription factor families (24):
Horvu_MOREX_1H01G148800, Horvu_MOREX_1H01G356100, Horvu_MOREX_1H01G462900, Horvu_MOREX_1H01G488600, Horvu_MOREX_1H01G592800, Horvu_MOREX_2H01G563700, Horvu_MOREX_2H01G568400, Horvu_MOREX_2H01G798200, Horvu_MOREX_3H01G353600, Horvu_MOREX_3H01G425400, Horvu_MOREX_3H01G724200, Horvu_MOREX_4H01G026100, Horvu_MOREX_4H01G067700, Horvu_MOREX_4H01G119100, Horvu_MOREX_4H01G531200, Horvu_MOREX_5H01G024300, Horvu_MOREX_5H01G201600, Horvu_MOREX_5H01G693100, Horvu_MOREX_6H01G144000, Horvu_MOREX_6H01G259800, Horvu_MOREX_6H01G362400, Horvu_MOREX_6H01G559300, Horvu_MOREX_7H01G504300, Horvu_MOREX_7H01G584900

RNA biosynthesis > transcriptional regulation > C2C2 transcription factor superfamily > transcription factor (YABBY) (7):
Horvu_MOREX_5H01G543000 Horvu_MOREX_2H01G257200 Horvu_MOREX_6H01G360200 Horvu_MOREX_4H01G384100 Horvu_MOREX_1H01G294600 Horvu_MOREX_2H01G561000 Horvu_MOREX_5H01G033700

RNA biosynthesis > transcriptional regulation > C2C2 transcription factor superfamily > transcription factor (DOF) (31):
- Horvu_MOREX_3H01G438200
- Horvu_MOREX_5H01G674600
- Horvu_MOREX_4H01G327200
- Horvu_MOREX_3H01G241700
- Horvu_MOREX_4H01G433600
- Horvu_MOREX_2H01G741400
- Horvu_MOREX_6H01G419200
- Horvu_MOREX_2H01G110900
- Horvu_MOREX_3H01G714400
- Horvu_MOREX_1H01G475900
- Horvu_MOREX_2H01G082400
- Horvu_MOREX_2H01G741300
- Horvu_MOREX_3H01G714500
- Horvu_MOREX_3H01G122000
- Horvu_MOREX_5H01G133900
- Horvu_MOREX_5H01G581500
- Horvu_MOREX_2H01G316400
- Horvu_MOREX_1H01G280000
- Horvu_MOREX_2H01G741100
- Horvu_MOREX_1H01G037900
- Horvu_MOREX_1H01G494600
- Horvu_MOREX_6H01G388500
- Horvu_MOREX_7H01G254800
- Horvu_MOREX_2H01G582300
- Horvu_MOREX_3H01G714300
- Horvu_MOREX_4H01G090000
- Horvu_MOREX_6H01G443900
- Horvu_MOREX_3H01G511500
- Horvu_MOREX_3H01G562600
- Horvu_MOREX_5H01G266600
- Horvu_MOREX_3H01G254800
